L-proline biosynthesis in Mucilaginibacter gotjawali

Class: Amino-acid biosynthesis. Proteins placed by automatic annotation (unreviewed entries).

Sub-pathway: L-glutamate 5-semialdehyde from L-glutamate
Step 1 of 2: glutamate 5-kinase (EC 2.7.2.11). Genes: proB (MgSA37_02775, A0A0X8X2N1)
  L-glutamate + ATP = L-glutamyl 5-phosphate + ADP [RHEA:14877]
Step 2 of 2: glutamate-5-semialdehyde dehydrogenase (EC 1.2.1.41). Genes: proA (MgSA37_02776, A0A0X8X2K0)
  L-glutamate 5-semialdehyde + phosphate + NADP(+) = L-glutamyl 5-phosphate + NADPH + H(+) [RHEA:19541]

Sub-pathway: L-proline from L-glutamate 5-semialdehyde
Step 1 of 1: pyrroline-5-carboxylate reductase (EC 1.5.1.2). Genes: proC (MgSA37_02907, A0A0X8X759)
  L-proline + NAD(+) = (S)-1-pyrroline-5-carboxylate + NADH + 2 H(+) [RHEA:14105]
  L-proline + NADP(+) = (S)-1-pyrroline-5-carboxylate + NADPH + 2 H(+) [RHEA:14109]

Not placed at a step:
Other members. Genes: proC (FHS11_002325, A0A839SDQ9), proB (FHS11_002197, A0A839SDY6), proA (FHS11_002198, A0A839SGS1)
